# Fluorobenzoate degradation - Bacteroidetes bacterium
KEGG pathway bbau00364
Organism: Bacteroidetes bacterium (Prokaryotes > Bacteria > Bacteroidota > unclassified Bacteroidetes)
The steps and any description are KEGG's general ones. This genome's genes are matched to them by orthology.
Class: Metabolism > Xenobiotics biodegradation and metabolism

## Reactions
5-Fluoromuconolactone => 2-Maleylacetate. 5-Fluoromuconolactone + H2O <=> 2-Maleylacetate + Hydrofluoric acid (R08120, EC 3.1.1.45). Catalysed by carboxymethylenebutenolidase: AEM51_06425.
4-Fluoromuconolactone => 2-Maleylacetate. 4-Fluoromuconolactone + H2O <=> 2-Maleylacetate + Hydrofluoric acid (R08121, EC 3.1.1.45). Catalysed by carboxymethylenebutenolidase: AEM51_06425.
